Phenylalanine metabolism in Marvinbryantia foexigens I 52 DSM 14469
Subsystem of AGORA2 Marvinbryantia foexigens I 52 DSM 14469, a genome-scale metabolic model of Marvinbryantia foexigens I 52 DSM 14469, version 2.01. It holds 11 reactions and 11 genes.
Reactions are grouped by the subsystem they have in other AGORA2 strains.

- D-Erythrose 4-phosphate + H2O + Phosphoenolpyruvate -> 2-Dehydro-3-deoxy-D-arabino-heptonate 7-phosphate + phosphate in the cytoplasm. 3-deoxy-D-arabino-heptulosonate 7-phosphate synthetase (EC 4.1.2.15), encoded by 478749.5.peg.3945. MetaNetX MNXR1486.
- 2-Dehydro-3-deoxy-D-arabino-heptonate 7-phosphate -> 3-Dehydroquinate + phosphate in the cytoplasm. 3-dehydroquinate synthase (EC 4.2.3.4), encoded by 478749.5.peg.1094. MetaNetX MNXR1594.
- 3-Dehydroquinate -> 3-Dehydroshikimate + H2O in the cytoplasm. 3-dehydroquinate dehydratase, irreversible (EC 4.2.1.10), encoded by 478749.5.peg.865. MetaNetX MNXR55233.
- 3-Dehydroshikimate + H+ + NADPH <-> NADP+ + Shikimate in the cytoplasm. shikimate dehydrogenase (EC 1.1.1.25), encoded by 478749.5.peg.855. MetaNetX MNXR55917.
- ATP + Shikimate -> ADP + H+ + Shikimate 5-phosphate in the cytoplasm. shikimate kinase (EC 2.7.1.71), encoded by 478749.5.4187_1.peg or 478749.5.665_1.peg. MetaNetX MNXR4842.
- Phosphoenolpyruvate + Shikimate 5-phosphate <-> 5-O-(1-Carboxyvinyl)-3-phosphoshikimate + phosphate in the cytoplasm. 3-phosphoshikimate 1-carboxyvinyltransferase (EC 2.5.1.19), encoded by 478749.5.peg.2478. MetaNetX MNXR4464.
- 5-O-(1-Carboxyvinyl)-3-phosphoshikimate -> chorismate + phosphate in the cytoplasm. chorismate synthase (EC 4.2.3.5), encoded by 478749.5.1284.peg. MetaNetX MNXR1160.
- chorismate -> Prephenate in the cytoplasm. chorismate mutase (EC 5.4.99.5), encoded by 478749.5.3910_10_13.peg. MetaNetX MNXR1159.
- L-Arogenate + Oxaloacetate <-> L-aspartate + Prephenate in the cytoplasm. L-arogenate:2-oxoglutarate aminotransferase (EC 2.6.1.57), encoded by 478749.5.4180_20.peg or 478749.5.4181_21_16.peg or 478749.5.4181_21_16.peg. MetaNetX MNXR8691.
- H+ + Prephenate -> CO2 + H2O + keto-phenylpyruvate in the cytoplasm. prephenate dehydratase (EC 4.2.1.51), encoded by 478749.5.3910_10_13.peg. MetaNetX MNXR4404.
- 2-Oxoglutarate + L-phenylalanine <-> L-glutamate + keto-phenylpyruvate in the cytoplasm. Phenylalanine Transaminase (EC 2.6.1.1, 2.6.1.42, 2.6.1.5, 2.6.1.57, 2.6.1.58, 2.6.1.9), encoded by 478749.5.4180_20.peg or 478749.5.4181_21_16.peg or 478749.5.4181_21_16.peg. Rhea 25155; KEGG R00694; MetaNetX MNXR102631.

Genes: 478749.5.3910_10_13.peg, 478749.5.1284.peg, 478749.5.peg.3945, 478749.5.peg.1094, 478749.5.peg.865, 478749.5.4180_20.peg, 478749.5.4181_21_16.peg, 478749.5.peg.2478, 478749.5.peg.855, 478749.5.4187_1.peg, 478749.5.665_1.peg